Anaplerotic Reactions in Marinobacter mobilis CGMCC 1 7059
Subsystem of EMBL GEMs Marinobacter mobilis CGMCC 1 7059, a genome-scale metabolic model of Marinobacter mobilis CGMCC 1 7059. It holds 7 reactions and 7 genes.
The model file names no subsystems; reactions are grouped by the subsystem or pathway that their identifiers have in BiGG, VMH, KEGG or MetaCyc, so a group may be only a fragment of its pathway.

1. Isocitrate lyase, EC 4.1.3.1
   Isocitrate -> Glyoxylate + Succinate  (cytosol)
   Genes: WP_091811092.1

2. Malate synthase, EC 2.3.3.9
   Acetyl-CoA + Glyoxylate + H2O -> Coenzyme A + H+ + L-Malate  (cytosol)
   Genes: WP_091813820.1

3. Malic enzyme (NAD), EC 1.1.1.39
   L-Malate + Nicotinamide adenine dinucleotide -> CO2 + Nicotinamide adenine dinucleotide - reduced + Pyruvate  (cytosol)
   Genes: WP_091815495.1

4. Inorganic diphosphatase, EC 3.6.1.1
   H2O + Diphosphate -> H+ + 2 Phosphate  (cytosol)
   Genes: WP_091811883.1 or WP_091815019.1

5. Inorganic triphosphatase, EC 3.6.1.25
   H2O + Inorganic triphosphate -> H+ + Phosphate + Diphosphate  (cytosol)
   Genes: WP_091811883.1

6. Phosphoenolpyruvate carboxylase, EC 4.1.1.31
   CO2 + H2O + Phosphoenolpyruvate -> H+ + Oxaloacetate + Phosphate  (cytosol)
   Genes: WP_091814563.1

7. Phosphoenolpyruvate carboxykinase, EC 4.1.1.49
   ATP + Oxaloacetate -> ADP + CO2 + Phosphoenolpyruvate  (cytosol)
   Genes: WP_091817357.1

Genes: WP_091811092.1, WP_091813820.1, WP_091815495.1, WP_091811883.1, WP_091815019.1, WP_091814563.1, WP_091817357.1